Organism: Phyllobacterium phragmitis. Proteins placed by automatic annotation (unreviewed entries).

Sub-pathway: 5-aminolevulinate from glycine
Step 1 of 1: 5-aminolevulinate synthase (EC 2.3.1.37). Genes: hemA (C5748_22925, A0A2S9IL04)
  succinyl-CoA + glycine + H(+) = 5-aminolevulinate + CO2 + CoA [RHEA:12921]

Sub-pathway: coproporphyrinogen-III from 5-aminolevulinate
Step 1 of 4: porphobilinogen synthase (EC 4.2.1.24). Genes: C5748_02150 (A0A2S9IZJ3)
  2 5-aminolevulinate = porphobilinogen + 2 H2O + H(+) [RHEA:24064]
Step 2 of 4: hydroxymethylbilane synthase (EC 2.5.1.61). Genes: hemC (C5748_07765, A0A2S9IVB5)
  4 porphobilinogen + H2O = hydroxymethylbilane + 4 NH4(+) [RHEA:13185]
Step 3 of 4: uroporphyrinogen-III synthase (EC 4.2.1.75). Genes: C5748_07770 (A0A2S9IV94)
  hydroxymethylbilane = uroporphyrinogen III + H2O [RHEA:18965]
Step 4 of 4: uroporphyrinogen decarboxylase (EC 4.1.1.37). Genes: hemE (C5748_07235, A0A2S9IVH4)
  uroporphyrinogen III + 4 H(+) = coproporphyrinogen III + 4 CO2 [RHEA:19865]

Sub-pathway: protoporphyrinogen-IX from coproporphyrinogen-III (AdoMet route)
Step 1 of 1: coproporphyrinogen dehydrogenase (EC 1.3.98.3). Genes: hemN (C5748_19610, A0A2S9IN04)
  coproporphyrinogen III + 2 S-adenosyl-L-methionine = protoporphyrinogen IX + 2 5'-deoxyadenosine + 2 L-methionine + 2 CO2 [RHEA:15425]

Sub-pathway: protoporphyrinogen-IX from coproporphyrinogen-III (O2 route)
Step 1 of 1: coproporphyrinogen oxidase (EC 1.3.3.3). Genes: hemF (C5748_03525, A0A2S9IXN0)
  coproporphyrinogen III + O2 + 2 H(+) = protoporphyrinogen IX + 2 CO2 + 2 H2O [RHEA:18257]

Sub-pathway: protoporphyrin-IX from protoporphyrinogen-IX
Step 1 of 1. Genes: hemJ (C5748_07240, A0A2S9IV12)
  protoporphyrinogen IX + 3 A = protoporphyrin IX + 3 AH2 [RHEA:62000]

Pathway: protoporphyrin-IX biosynthesis (porphyrin-containing compound metabolism) in Phyllobacterium phragmitis.
